Methionine biosynthesis in Thiomicrorhabdus indica 13-15A

Genome GCF_004293625.1 (Gammaproteobacteria); 8 of 10 orthologous groups present.

- ThrA, Homoserine dehydrogenase (COG0460; EC 1.1.1.3): D9T12_RS06435 (WP_130537399.1, 436 aa)
- MetC, Cystathionine gamma-synthase (COG0626; EC 2.5.1.48): D9T12_RS04625 (WP_130537080.1, 396 aa)
- MET2, Homoserine O-acetyltransferase (COG2021; EC 2.3.1.31): D9T12_RS02505 (WP_130536698.1, 380 aa)
- MET17, O-acetylhomoserine sulfhydrylase (COG2873; EC 2.5.1.49): D9T12_RS00035 (WP_130536250.1, 425 aa)
- MetE, Methionine synthase II (cobalamin-independent) (COG0620; EC 2.1.1.14): D9T12_RS11305 (WP_130538269.1, 342 aa)
- MetH1, Methionine synthase I (cobalamin-dependent), methyltransferase domain (COG0646; EC 2.1.1.13): D9T12_RS01035 (WP_130536433.1, 1279 aa)
- MetH2, Methionine synthase I, cobalamin-binding domain (COG1410; EC 2.1.1.13): D9T12_RS01035 (WP_130536433.1, 1279 aa)
- MetK, S-adenosylmethionine synthetase (COG0192; EC 2.5.1.6): D9T12_RS02600 (WP_130536716.1, 386 aa)
Not found in this genome: MetA (COG1897), MetK2 (COG1812)
